Organism: Lactuca sativa
Source: MapMan bin assignment (PLAZA 5.0)

Controlled reactive oxygen generation (12):
Lsat_1_v5_gn_1_88781, Lsat_1_v5_gn_8_76500, Lsat_1_v5_gn_1_29841, Lsat_1_v5_gn_1_88341, Lsat_1_v5_gn_8_85441, Lsat_1_v5_gn_5_9460, Lsat_1_v5_gn_1_30481, Lsat_1_v5_gn_2_97521, Lsat_1_v5_gn_3_11620, Lsat_1_v5_gn_2_97481, Lsat_1_v5_gn_1_89100, Lsat_1_v5_gn_8_76441

Enzymatic reactive oxygen scavenging (23):
Lsat_1_v5_gn_2_125000, Lsat_1_v5_gn_2_58341, Lsat_1_v5_gn_3_110340, Lsat_1_v5_gn_3_34561, Lsat_1_v5_gn_3_39001, Lsat_1_v5_gn_3_7561, Lsat_1_v5_gn_5_187421, Lsat_1_v5_gn_5_62040, Lsat_1_v5_gn_6_10640, Lsat_1_v5_gn_6_16060, Lsat_1_v5_gn_6_43340, Lsat_1_v5_gn_6_55160, Lsat_1_v5_gn_6_6400, Lsat_1_v5_gn_6_87200, Lsat_1_v5_gn_6_87220, Lsat_1_v5_gn_8_10740, Lsat_1_v5_gn_8_11600, Lsat_1_v5_gn_8_13581, Lsat_1_v5_gn_8_19361, Lsat_1_v5_gn_8_26440, Lsat_1_v5_gn_8_26460, Lsat_1_v5_gn_9_21800, Lsat_1_v5_gn_9_4280

Glutathione-based regulation (62):
Lsat_1_v5_gn_9_74380, Lsat_1_v5_gn_1_113240, Lsat_1_v5_gn_7_30140, Lsat_1_v5_gn_2_115281, Lsat_1_v5_gn_1_85660, Lsat_1_v5_gn_5_191321, Lsat_1_v5_gn_3_50541, Lsat_1_v5_gn_8_54660, Lsat_1_v5_gn_3_50340, Lsat_1_v5_gn_6_6221, Lsat_1_v5_gn_5_101420, Lsat_1_v5_gn_5_121101, Lsat_1_v5_gn_6_6081, Lsat_1_v5_gn_6_6261, Lsat_1_v5_gn_8_83441, Lsat_1_v5_gn_6_6141, Lsat_1_v5_gn_8_81760, Lsat_1_v5_gn_6_6181, Lsat_1_v5_gn_3_87760, Lsat_1_v5_gn_5_121081, Lsat_1_v5_gn_7_69741, Lsat_1_v5_gn_8_84381, Lsat_1_v5_gn_8_81880, Lsat_1_v5_gn_9_46740, Lsat_1_v5_gn_8_99240,
Lsat_1_v5_gn_3_50200, Lsat_1_v5_gn_1_42141, Lsat_1_v5_gn_6_6201, Lsat_1_v5_gn_6_6241, Lsat_1_v5_gn_8_81960, Lsat_1_v5_gn_5_120361, Lsat_1_v5_gn_5_120301, Lsat_1_v5_gn_9_103401, Lsat_1_v5_gn_1_34361, Lsat_1_v5_gn_1_7480, Lsat_1_v5_gn_5_61180, Lsat_1_v5_gn_5_112041, Lsat_1_v5_gn_8_81940, Lsat_1_v5_gn_0_3940, Lsat_1_v5_gn_2_66341, Lsat_1_v5_gn_2_64341, Lsat_1_v5_gn_8_81900, Lsat_1_v5_gn_7_84721, Lsat_1_v5_gn_8_113181, Lsat_1_v5_gn_9_81781, Lsat_1_v5_gn_6_6101, Lsat_1_v5_gn_3_50240, Lsat_1_v5_gn_8_83421, Lsat_1_v5_gn_9_66800, Lsat_1_v5_gn_3_67041,
Lsat_1_v5_gn_9_81801, Lsat_1_v5_gn_6_6121, Lsat_1_v5_gn_3_50520, Lsat_1_v5_gn_7_64221, Lsat_1_v5_gn_5_121520, Lsat_1_v5_gn_1_113220, Lsat_1_v5_gn_6_5961, Lsat_1_v5_gn_6_6281, Lsat_1_v5_gn_6_29540, Lsat_1_v5_gn_5_121061, Lsat_1_v5_gn_6_11080, Lsat_1_v5_gn_8_81700

Thiol-based regulation (66):
Lsat_1_v5_gn_0_10780, Lsat_1_v5_gn_0_16560, Lsat_1_v5_gn_0_37240, Lsat_1_v5_gn_0_661, Lsat_1_v5_gn_1_57120, Lsat_1_v5_gn_1_79261, Lsat_1_v5_gn_2_17480, Lsat_1_v5_gn_2_21441, Lsat_1_v5_gn_2_58761, Lsat_1_v5_gn_2_90501, Lsat_1_v5_gn_3_105861, Lsat_1_v5_gn_3_36620, Lsat_1_v5_gn_3_58180, Lsat_1_v5_gn_3_69141, Lsat_1_v5_gn_3_75181, Lsat_1_v5_gn_4_116621, Lsat_1_v5_gn_4_116721, Lsat_1_v5_gn_4_116761, Lsat_1_v5_gn_4_146701, Lsat_1_v5_gn_4_146761, Lsat_1_v5_gn_4_161140, Lsat_1_v5_gn_4_180660, Lsat_1_v5_gn_4_31280, Lsat_1_v5_gn_4_31381, Lsat_1_v5_gn_4_67481,
Lsat_1_v5_gn_4_78501, Lsat_1_v5_gn_4_9420, Lsat_1_v5_gn_5_139160, Lsat_1_v5_gn_5_144600, Lsat_1_v5_gn_5_145420, Lsat_1_v5_gn_5_147260, Lsat_1_v5_gn_5_152141, Lsat_1_v5_gn_5_161241, Lsat_1_v5_gn_5_164480, Lsat_1_v5_gn_5_29040, Lsat_1_v5_gn_5_4600, Lsat_1_v5_gn_5_61801, Lsat_1_v5_gn_5_73880, Lsat_1_v5_gn_5_76481, Lsat_1_v5_gn_5_99920, Lsat_1_v5_gn_6_23281, Lsat_1_v5_gn_6_27001, Lsat_1_v5_gn_6_30000, Lsat_1_v5_gn_6_35061, Lsat_1_v5_gn_6_37901, Lsat_1_v5_gn_6_69481, Lsat_1_v5_gn_6_72620, Lsat_1_v5_gn_7_100320, Lsat_1_v5_gn_7_18261, Lsat_1_v5_gn_7_48821,
Lsat_1_v5_gn_7_50380, Lsat_1_v5_gn_7_82541, Lsat_1_v5_gn_7_83200, Lsat_1_v5_gn_8_110380, Lsat_1_v5_gn_8_11081, Lsat_1_v5_gn_8_11360, Lsat_1_v5_gn_8_14021, Lsat_1_v5_gn_8_29401, Lsat_1_v5_gn_8_77080, Lsat_1_v5_gn_8_81141, Lsat_1_v5_gn_8_81161, Lsat_1_v5_gn_9_113460, Lsat_1_v5_gn_9_27121, Lsat_1_v5_gn_9_40260, Lsat_1_v5_gn_9_41160, Lsat_1_v5_gn_9_68280

Ascorbate-based regulation (54):
Lsat_1_v5_gn_0_28220 Lsat_1_v5_gn_1_3240 Lsat_1_v5_gn_1_48501 Lsat_1_v5_gn_1_72861 Lsat_1_v5_gn_1_92961 Lsat_1_v5_gn_2_117921 Lsat_1_v5_gn_2_131981 Lsat_1_v5_gn_2_69461 Lsat_1_v5_gn_2_86700 Lsat_1_v5_gn_2_91720 Lsat_1_v5_gn_3_123981 Lsat_1_v5_gn_3_128800 Lsat_1_v5_gn_3_46681 Lsat_1_v5_gn_3_57420 Lsat_1_v5_gn_3_58321 Lsat_1_v5_gn_3_71881 Lsat_1_v5_gn_3_72100 Lsat_1_v5_gn_3_72120 Lsat_1_v5_gn_3_72581 Lsat_1_v5_gn_3_79700 Lsat_1_v5_gn_3_94400 Lsat_1_v5_gn_4_154001 Lsat_1_v5_gn_4_22960 Lsat_1_v5_gn_4_41641 Lsat_1_v5_gn_4_63300
Lsat_1_v5_gn_5_159221 Lsat_1_v5_gn_5_172240 Lsat_1_v5_gn_5_3140 Lsat_1_v5_gn_5_33021 Lsat_1_v5_gn_5_37701 Lsat_1_v5_gn_5_59840 Lsat_1_v5_gn_6_21420 Lsat_1_v5_gn_6_64280 Lsat_1_v5_gn_6_7841 Lsat_1_v5_gn_6_85001 Lsat_1_v5_gn_6_95861 Lsat_1_v5_gn_7_113861 Lsat_1_v5_gn_7_4840 Lsat_1_v5_gn_7_5261 Lsat_1_v5_gn_8_130100 Lsat_1_v5_gn_8_18380 Lsat_1_v5_gn_8_18400 Lsat_1_v5_gn_8_34840 Lsat_1_v5_gn_8_34860 Lsat_1_v5_gn_8_74541 Lsat_1_v5_gn_8_74841 Lsat_1_v5_gn_8_76220 Lsat_1_v5_gn_8_76800 Lsat_1_v5_gn_8_76840 Lsat_1_v5_gn_8_77320
Lsat_1_v5_gn_9_114260 Lsat_1_v5_gn_9_20460 Lsat_1_v5_gn_9_63521 Lsat_1_v5_gn_9_9840

Tocopherol biosynthesis (21):
Lsat_1_v5_gn_2_103001, Lsat_1_v5_gn_2_104420, Lsat_1_v5_gn_2_96721, Lsat_1_v5_gn_4_153780, Lsat_1_v5_gn_5_100341, Lsat_1_v5_gn_5_127621, Lsat_1_v5_gn_5_184960, Lsat_1_v5_gn_5_33600, Lsat_1_v5_gn_5_82700, Lsat_1_v5_gn_5_82780, Lsat_1_v5_gn_5_85220, Lsat_1_v5_gn_6_42781, Lsat_1_v5_gn_7_53641, Lsat_1_v5_gn_8_110781, Lsat_1_v5_gn_8_111160, Lsat_1_v5_gn_8_24121, Lsat_1_v5_gn_8_93841, Lsat_1_v5_gn_8_94501, Lsat_1_v5_gn_9_100441, Lsat_1_v5_gn_9_18760, Lsat_1_v5_gn_9_98681

MapMan bin: Redox homeostasis
Identifier: 10
Child terms with annotated genes: Redox homeostasis > controlled reactive oxygen generation (12); Redox homeostasis > enzymatic reactive oxygen scavenging (23); Redox homeostasis > glutathione-based redox regulation (62); Redox homeostasis > thiol-based redox regulation (66); Redox homeostasis > ascorbate-based redox regulation (54); Redox homeostasis > tocopherol biosynthesis (21)
